EMBL GEMs Desulfuromusa kysingii DSM 7343: Arginine and proline metabolism
Organism: Desulfuromusa kysingii DSM 7343
28 reactions and 28 genes.
The model file names no subsystems; reactions are grouped by the subsystem or pathway that their identifiers have in BiGG, VMH, KEGG or MetaCyc, so a group may be only a fragment of its pathway.

1. 4-aminobutyrate transaminase, EC 2.6.1.19
   4-Aminobutanoate + 2-Oxoglutarate => L-Glutamate + Succinic semialdehyde  (cytosol)
   Genes: WP_092350282.1

2. N-acetylglutamate synthase, EC 2.3.1.1
   Acetyl-CoA + L-Glutamate => N-Acetyl-L-glutamate + CoA + H+  (cytosol)
   Genes: WP_092346930.1 or WP_092347545.1

3. Acetylglutamate kinase, EC 2.7.2.8
   N-Acetyl-L-glutamate + ATP => N-Acetyl-L-glutamyl 5-phosphate + ADP  (cytosol)
   Genes: WP_092344194.1

4. N-acetyl-g-glutamyl-phosphate reductase, EC 1.2.1.38
   N-Acetyl-L-glutamate 5-semialdehyde + NADP+ + Phosphate <=> N-Acetyl-L-glutamyl 5-phosphate + H+ + NADPH  (cytosol)
   Genes: WP_092345644.1

5. Acetylornithine transaminase, EC 2.6.1.11
   N2-Acetyl-L-ornithine + 2-Oxoglutarate <=> N-Acetyl-L-glutamate 5-semialdehyde + L-Glutamate  (cytosol)
   Genes: WP_092344193.1 or WP_092350282.1

6. N-acetylornithine deacetylase
   N-Acetyl-L-glutamate 5-semialdehyde + H2O => Acetate + L-Glutamate 5-semialdehyde  (cytosol)
   Genes: WP_092345114.1

7. L-glutamate 5-semialdehyde dehydratase (spontaneous)
   L-Glutamate 5-semialdehyde => 1-Pyrroline-5-carboxylate + H+ + H2O  (cytosol)
   Genes: none (spontaneous)

8. 1-pyrroline-5-carboxylate dehydrogenase, EC 1.5.1.12
   1-Pyrroline-5-carboxylate + 2 H2O + NAD+ => L-Glutamate + H+ + NADH  (cytosol)
   Genes: WP_092345435.1

9. Glutamate 5-kinase, EC 2.7.2.11
   ATP + L-Glutamate => ADP + L-Glutamate 5-phosphate  (cytosol)
   Genes: WP_092349319.1

10. Glutamate-5-semialdehyde dehydrogenase, EC 1.2.1.41
   L-Glutamate 5-phosphate + H+ + NADPH => L-Glutamate 5-semialdehyde + NADP+ + Phosphate  (cytosol)
   Genes: WP_092349316.1

11. Pyrroline-5-carboxylate reductase, EC 1.5.1.2
   1-Pyrroline-5-carboxylate + 2 H+ + NADPH => NADP+ + L-Proline  (cytosol)
   Genes: WP_092344454.1

12. Proline dehydrogenase, EC 1.5.99.8
   FAD + L-Proline => 1-Pyrroline-5-carboxylate + FADH2 + H+  (cytosol)
   Genes: WP_092349188.1

13. Succinate-semialdehyde dehydrogenase (NADP), EC 1.2.1.79
   H2O + NADP+ + Succinic semialdehyde => 2 H+ + NADPH + Succinate  (cytosol)
   Genes: WP_092344789.1

14. Acetylornithine deacetylase, EC 3.5.1.16
   N2-Acetyl-L-ornithine + H2O => Acetate + Ornithine  (cytosol)
   Genes: WP_092345114.1

15. Ornithine carbamoyltransferase, EC 2.1.3.3
   Carbamoyl phosphate + Ornithine <=> L-Citrulline + H+ + Phosphate  (cytosol)
   Genes: WP_092344192.1

16. Argininosuccinate synthase, EC 6.3.4.5
   L-Aspartate + ATP + L-Citrulline => AMP + N(omega)-(L-Arginino)succinate + H+ + Diphosphate  (cytosol)
   Genes: WP_092344190.1

17. Argininosuccinate lyase, EC 4.3.2.1
   N(omega)-(L-Arginino)succinate <=> L-Arginine + Fumarate  (cytosol)
   Genes: WP_092344188.1

18. Arginine decarboxylase, EC 4.1.1.19
   L-Arginine + H+ => Agmatine + CO2  (cytosol)
   Genes: WP_092344450.1

19. Ornithine transaminase, EC 2.6.1.13
   2-Oxoglutarate + Ornithine => L-Glutamate + L-Glutamate 5-semialdehyde  (cytosol)
   Genes: WP_092345303.1 or WP_092350282.1

20. Adenosylmethionine decarboxylase, EC 4.1.1.50
   S-Adenosyl-L-methionine + H+ => S-Adenosylmethioninamine + CO2  (cytosol)
   Genes: WP_092346430.1

21. Spermidine synthase, EC 2.5.1.16
   S-Adenosylmethioninamine + Putrescine => 5-Methylthioadenosine + H+ + Spermidine  (cytosol)
   Genes: WP_092344452.1 or WP_092349032.1

22. 5  methylthioadenosine phosphorylase, EC 2.4.2.28
   5-Methylthioadenosine + Phosphate => Adenine + 5-Methylthio-5-deoxy-D-ribose 1-phosphate  (cytosol)
   Genes: WP_092348129.1

23. 5-methylthioribose-1-phosphate isomerase, EC 5.3.1.23
   5-Methylthio-5-deoxy-D-ribose 1-phosphate <=> 5-Methylthio-5-deoxy-D-ribulose 1-phosphate  (cytosol)
   Genes: WP_092350516.1

24. 5-Methylthio-5-deoxy-D-ribulose 1-phosphate dehydratase, EC 4.2.1.109
   5-Methylthio-5-deoxy-D-ribulose 1-phosphate => H2O + 2,3-diketo-5-methylthio-1-phosphopentane  (cytosol)

25. 2,3-diketo-5-methylthio-1-phosphopentane degradation reaction
   H2O + O2 + 2,3-diketo-5-methylthio-1-phosphopentane => Formate + 2 H+ + Phosphate + 2-keto-4-methylthiobutyrate  (cytosol)

26. Aminopeptidase (pro-gly)
   H2O + L-Prolinylglycine => Glycine + L-Proline  (cytosol)
   Genes: WP_092345421.1 or WP_092345867.1 or WP_092350881.1

27. Carbamoyl-phosphate synthase (glutamine-hydrolysing), EC 6.3.5.5
   2 ATP + L-Glutamine + H2O + Bicarbonate => 2 ADP + Carbamoyl phosphate + L-Glutamate + 2 H+ + Phosphate  (cytosol)
   Genes: WP_092348309.1 and WP_092348311.1

28. Putrescine Transaminase, EC 2.6.1.82
   2-Oxoglutarate + Putrescine => 4-Aminobutanal + L-Glutamate  (cytosol)
   Genes: WP_092350282.1

Genes: WP_092350282.1, WP_092344194.1, WP_092346930.1, WP_092347545.1, WP_092345114.1, WP_092344193.1, WP_092346430.1, WP_092345644.1, WP_092345421.1, WP_092345867.1, WP_092350881.1, WP_092344450.1, WP_092344188.1, WP_092344190.1, WP_092348309.1, WP_092348311.1, WP_092349316.1, WP_092349319.1, WP_092348129.1, WP_092350516.1, WP_092344192.1, WP_092345303.1, WP_092345435.1, WP_092344454.1, WP_092349188.1, WP_092344452.1, WP_092349032.1, WP_092344789.1